Amino acid metabolism > biosynthesis > aspartate family > aspartate-derived amino acids > isoleucine > ketol-acid reductoisomerase
Tarenaya hassleriana, MapMan bin assignment (PLAZA 5.0)

Identifier: 4.1.2.2.8.4
Parent bin: Amino acid metabolism > biosynthesis > aspartate family > aspartate-derived amino acids > isoleucine

Genes assigned to this bin (2):
- THA.LOC104802252
- THA.LOC104802896
